Lipoic acid metabolism - Aquihabitans sp. G128
KEGG pathway aqz00785
Organism: Aquihabitans sp. G128 (Prokaryotes > Bacteria > Actinomycetota > Aquihabitans)
Genes are placed on KEGG's reference pathway by orthology. The organism may not use every step.
Class: Metabolism > Metabolism of cofactors and vitamins

## Pyruvate oxidation, pyruvate => acetyl-CoA (module M00307, complete in this genome)
1. Pyruvate + Thiamin diphosphate => 2-(alpha-Hydroxyethyl)thiamine diphosphate. Pyruvate + Thiamin diphosphate <=> 2-(alpha-Hydroxyethyl)thiamine diphosphate + CO2 (R00014, EC 1.2.4.1). Catalysed by pyruvate dehydrogenase E1 component: aceE (KSP35_00165).
2. 2-(alpha-Hydroxyethyl)thiamine diphosphate + Enzyme N6-(lipoyl)lysine <=> [Dihydrolipoyllysine-residue acetyltransferase] S-acetyldihydrolipoyllysine + Thiamin diphosphate (R03270, EC 1.2.4.1). Catalysed by pyruvate dehydrogenase E1 component: aceE.
3. [Dihydrolipoyllysine-residue acetyltransferase] S-acetyldihydrolipoyllysine => Acetyl-CoA + Enzyme N6-(dihydrolipoyl)lysine. Acetyl-CoA + Enzyme N6-(dihydrolipoyl)lysine <=> CoA + [Dihydrolipoyllysine-residue acetyltransferase] S-acetyldihydrolipoyllysine (R02569, EC 2.3.1.12). Catalysed by pyruvate dehydrogenase E2 component (dihydrolipoyllysine-residue acetyltransferase): sucB (KSP35_00310), KSP35_14395.
Alternative to steps 1-3: Pyruvate => Acetyl-CoA. Pyruvate + CoA + NAD+ <=> Acetyl-CoA + CO2 + NADH + H+ (R00209, EC 1.2.1.104). Catalysed by pyruvate dehydrogenase E1 component: aceE; dihydrolipoyl dehydrogenase: lpdA (KSP35_00305); pyruvate dehydrogenase E2 component (dihydrolipoyllysine-residue acetyltransferase): sucB, KSP35_14395.
4. Enzyme N6-(dihydrolipoyl)lysine <=> Enzyme N6-(lipoyl)lysine. Enzyme N6-(dihydrolipoyl)lysine + NAD+ <=> Enzyme N6-(lipoyl)lysine + NADH + H+ (R07618, EC 1.8.1.4). Catalysed by dihydrolipoyl dehydrogenase: lpdA.

## Glycine cleavage system (module M00621, complete in this genome)
1. Glycine + Lipoylprotein <=> [Protein]-S8-aminomethyldihydrolipoyllysine + CO2 (R03425, EC 1.4.4.2). Catalysed by glycine cleavage system P protein (glycine dehydrogenase): gcvP (KSP35_03940).
2. [Protein]-S8-aminomethyldihydrolipoyllysine + Tetrahydrofolate <=> Dihydrolipoylprotein + 5,10-Methylenetetrahydrofolate + Ammonia (R04125, EC 2.1.2.10). Catalysed by glycine cleavage system T protein (aminomethyltransferase): gcvT (KSP35_03950).
3. Dihydrolipoylprotein <=> Lipoylprotein. Dihydrolipoylprotein + NAD+ <=> Lipoylprotein + NADH + H+ (R03815, EC 1.8.1.4). Catalysed by dihydrolipoyl dehydrogenase: lpdA.
4. From the substrate of step 2: Glycine + Tetrahydrofolate => Ammonia + 5,10-Methylenetetrahydrofolate. Glycine + Tetrahydrofolate + NAD+ <=> 5,10-Methylenetetrahydrofolate + Ammonia + CO2 + NADH + H+ (R01221, EC 1.4.1.27). Catalysed by glycine cleavage system P protein (glycine dehydrogenase): gcvP; dihydrolipoyl dehydrogenase: lpdA; glycine cleavage system T protein (aminomethyltransferase): gcvT; glycine cleavage system H protein: gcvH (KSP35_03990).

## Lipoic acid biosynthesis, plants and bacteria, octanoyl-ACP => dihydrolipoyl-E2/H (module M00881, partly present)
1. Octanoyl-[acp] => [Lipoyl-carrier protein E2]-N6-octanoyl-L-lysine. Reaction R12427. No gene is listed for this step.
2. [Lipoyl-carrier protein E2]-N6-octanoyl-L-lysine => Enzyme N6-(dihydrolipoyl)lysine. [Lipoyl-carrier protein E2]-N6-octanoyl-L-lysine + [Fe-S] cluster scaffold protein carrying a [4Fe-4S]2+ cluster + 2 S-Adenosyl-L-methionine + 2 Reduced [2Fe-2S] ferredoxin + 8 H+ <=> Enzyme N6-(dihydrolipoyl)lysine + [Fe-S] cluster scaffold protein + 2 Hydrogen sulfide + 4 Fe2+ + 2 L-Methionine + 2 5'-Deoxyadenosine + 2 Oxidized [2Fe-2S] ferredoxin (R12423, EC 2.8.1.8). Catalysed by lipoyl synthase: lipA (KSP35_00315).
3. From the substrate of step 1: Octanoyl-[acp] => [Glycine cleavage system H]-N6-octanoyl-L-lysine. Reaction R12428. No gene is listed for this step.
4. [Glycine cleavage system H]-N6-octanoyl-L-lysine => Dihydrolipoylprotein. [Glycine cleavage system H]-N6-octanoyl-L-lysine + [Fe-S] cluster scaffold protein carrying a [4Fe-4S]2+ cluster + 2 S-Adenosyl-L-methionine + 2 Reduced [2Fe-2S] ferredoxin + 8 H+ <=> Dihydrolipoylprotein + [Fe-S] cluster scaffold protein + 2 Hydrogen sulfide + 4 Fe2+ + 2 L-Methionine + 2 5'-Deoxyadenosine + 2 Oxidized [2Fe-2S] ferredoxin (R12424, EC 2.8.1.8). Catalysed by lipoyl synthase: lipA.

## Further reactions
Links Thiamin diphosphate + 3-Methyl-2-oxobutanoic acid and 2-Methyl-1-hydroxypropyl-ThPP. 3-Methyl-2-oxobutanoic acid + Thiamin diphosphate <=> 2-Methyl-1-hydroxypropyl-ThPP + CO2 (R07599, EC 1.2.4.4). Catalysed by 2-oxoisovalerate dehydrogenase E1 component: KSP35_14390.
Links 2-Methyl-1-hydroxypropyl-ThPP + Enzyme N6-(lipoyl)lysine and Thiamin diphosphate + [Dihydrolipoyllysine-residue (2-methylpropanoyl)transferase] S-(2-methylpropanoyl)dihydrolipoyllysine. 2-Methyl-1-hydroxypropyl-ThPP + Enzyme N6-(lipoyl)lysine <=> [Dihydrolipoyllysine-residue (2-methylpropanoyl)transferase] S-(2-methylpropanoyl)dihydrolipoyllysine + Thiamin diphosphate (R07600, EC 1.2.4.4). Catalysed by 2-oxoisovalerate dehydrogenase E1 component: KSP35_14390.
Links Thiamin diphosphate + 4-Methyl-2-oxopentanoate and 3-Methyl-1-hydroxybutyl-ThPP. 4-Methyl-2-oxopentanoate + Thiamin diphosphate <=> 3-Methyl-1-hydroxybutyl-ThPP + CO2 (R07601, EC 1.2.4.4). Catalysed by 2-oxoisovalerate dehydrogenase E1 component: KSP35_14390.
Links 3-Methyl-1-hydroxybutyl-ThPP + Enzyme N6-(lipoyl)lysine and Thiamin diphosphate + [Dihydrolipoyllysine-residue (2-methylpropanoyl)transferase] S-(3-methylbutanoyl)dihydrolipoyllysine. 3-Methyl-1-hydroxybutyl-ThPP + Enzyme N6-(lipoyl)lysine <=> [Dihydrolipoyllysine-residue (2-methylpropanoyl)transferase] S-(3-methylbutanoyl)dihydrolipoyllysine + Thiamin diphosphate (R07602, EC 1.2.4.4). Catalysed by 2-oxoisovalerate dehydrogenase E1 component: KSP35_14390.
Links Thiamin diphosphate + (S)-3-Methyl-2-oxopentanoic acid and 2-Methyl-1-hydroxybutyl-ThPP. (S)-3-Methyl-2-oxopentanoic acid + Thiamin diphosphate <=> 2-Methyl-1-hydroxybutyl-ThPP + CO2 (R07603, EC 1.2.4.4). Catalysed by 2-oxoisovalerate dehydrogenase E1 component: KSP35_14390.
Links 2-Methyl-1-hydroxybutyl-ThPP + Enzyme N6-(lipoyl)lysine and Thiamin diphosphate + [Dihydrolipoyllysine-residue (2-methylpropanoyl)transferase] S-(2-methylbutanoyl)dihydrolipoyllysine. 2-Methyl-1-hydroxybutyl-ThPP + Enzyme N6-(lipoyl)lysine <=> [Dihydrolipoyllysine-residue (2-methylpropanoyl)transferase] S-(2-methylbutanoyl)dihydrolipoyllysine + Thiamin diphosphate (R07604, EC 1.2.4.4). Catalysed by 2-oxoisovalerate dehydrogenase E1 component: KSP35_14390.
(R)-Lipoate => Lipoyl-AMP. ATP + (R)-Lipoate <=> Diphosphate + Lipoyl-AMP (R07770, EC 6.3.1.20). Catalysed by lipoate---protein ligase: KSP35_05595.
Octanoic acid => [Lipoyl-carrier protein E2]-N6-octanoyl-L-lysine. ATP + Octanoic acid + Lipoyl-carrier protein E2 <=> [Lipoyl-carrier protein E2]-N6-octanoyl-L-lysine + AMP + Diphosphate (R12429, EC 6.3.1.20). Catalysed by lipoate---protein ligase: KSP35_05595.
(R)-Lipoate => Lipoylprotein. ATP + (R)-Lipoate + Glycine cleavage system H <=> Lipoylprotein + AMP + Diphosphate (R12433, EC 6.3.1.20). Catalysed by lipoate---protein ligase: KSP35_05595.
Dihydrolipoate => Dihydrolipoyl-AMP. ATP + Dihydrolipoate <=> Dihydrolipoyl-AMP + Diphosphate (R12434). Catalysed by lipoate---protein ligase: KSP35_05595.
(R)-Lipoate => Enzyme N6-(lipoyl)lysine. ATP + (R)-Lipoate + Lipoyl-carrier protein E2 <=> Enzyme N6-(lipoyl)lysine + AMP + Diphosphate (R12449, EC 6.3.1.20). Catalysed by lipoate---protein ligase: KSP35_05595.

## Modules complete in this genome
Glycine cleavage system (M00621)
Pyruvate oxidation, pyruvate => acetyl-CoA (M00307)
